AMP biosynthesis via salvage pathway in Streptomyces aquilus

Class: Purine metabolism. Proteins placed by automatic annotation (unreviewed entries).

Sub-pathway: AMP from ADP
Step 1 of 1: adenylate kinase (EC 2.7.4.3). Genes: adk (EJC51_29210, A0A3S9I5Z5)
  AMP + ATP = 2 ADP [RHEA:12973]

Sub-pathway: AMP from adenine
Step 1 of 1: adenine phosphoribosyltransferase (EC 2.4.2.7). Genes: apt (EJC51_10135, A0A3S9HWF6)
  AMP + diphosphate = 5-phospho-alpha-D-ribose 1-diphosphate + adenine [RHEA:16609]
